# Sphingolipid metabolism - Setaria italica (foxtail millet)
KEGG pathway sita00600
Organism: Setaria italica (foxtail millet) (Eukaryotes > Plants > Monocots > Grass family)
The steps and any description are KEGG's general ones. This genome's genes are matched to them by orthology.
Class: Metabolism > Lipid metabolism

## Sphingosine biosynthesis (module M00099, complete in this genome)
Step 1: Palmitoyl-CoA => 3-Dehydrosphinganine. Palmitoyl-CoA + L-Serine <=> 3-Dehydrosphinganine + CoA + CO2 (R01281, EC 2.3.1.50). Catalysed by serine palmitoyltransferase: 101762477, 101758378, 101773336.
Step 2: 3-Dehydrosphinganine => Sphinganine. Sphinganine + NADP+ <=> 3-Dehydrosphinganine + NADPH + H+ (R02978, EC 1.1.1.102). Catalysed by 3-dehydrosphinganine reductase: 101779245.
Step 3: Sphinganine => Dihydroceramide. Acyl-CoA + Sphinganine <=> CoA + Dihydroceramide (R06517, EC 2.3.1.291). Catalysed by ceramide synthase: 101782546.
Step 4: Dihydroceramide => N-Acylsphingosine. Dihydroceramide + 2 Ferrocytochrome b5 + Oxygen + 2 H+ <=> N-Acylsphingosine + 2 Ferricytochrome b5 + 2 H2O (R06519, EC 1.14.19.17). Catalysed by sphingolipid 4-desaturase/C4-monooxygenase: 101752771.
Step 5: N-Acylsphingosine => Sphingosine. N-Acylsphingosine + H2O <=> Fatty acid + Sphingosine (R01494, EC 3.5.1.23). Catalysed by neutral ceramidase: 101787004, 101786357.

## Sphingosine degradation (module M00100, complete in this genome)
Step 1: Sphingosine => Sphingosine 1-phosphate. Sphingosine + ATP <=> Sphingosine 1-phosphate + ADP (R01926, EC 2.7.1.91). Catalysed by sphingosine kinase: 101760848, 101754408.
Step 2: Sphingosine 1-phosphate => Ethanolamine phosphate. Sphingosine 1-phosphate <=> Ethanolamine phosphate + Hexadecenal (R06516, EC 4.1.2.27). Catalysed by sphinganine-1-phosphate aldolase: 101759078.

## Further reactions
* Dihydroceramide => Sphinganine. Dihydroceramide + H2O <=> Fatty acid + Sphinganine (R06518, EC 3.5.1.23). Catalysed by dihydroceramidase: 101759711; neutral ceramidase: 101787004, 101786357.
* Sphinganine => Sphinganine 1-phosphate. ATP + Sphinganine <=> ADP + Sphinganine 1-phosphate (R02976, EC 2.7.1.91). Catalysed by sphingosine kinase: 101760848, 101754408.
* Sphinganine 1-phosphate => Ethanolamine phosphate. Sphinganine 1-phosphate <=> Ethanolamine phosphate + Hexadecanal (R02464, EC 4.1.2.27). Catalysed by sphinganine-1-phosphate aldolase: 101759078.
* Sphinganine => Phytosphingosine. Sphinganine + 2 Ferrocytochrome b5 + Oxygen + 2 H+ <=> Phytosphingosine + 2 Ferricytochrome b5 + H2O (R06525, EC 1.14.18.5). Catalysed by sphinganine C4-monooxygenase: 101781523, 101765094, 101759312, 101768829.
* Phytoceramide => Phytosphingosine. Phytoceramide + H2O <=> Fatty acid + Phytosphingosine (R06528, EC 3.5.1.23). Catalysed by neutral ceramidase: 101787004, 101786357.
* Dihydroceramide => Phytoceramide. Dihydroceramide + 2 Ferrocytochrome b5 + Oxygen + 2 H+ <=> Phytoceramide + 2 Ferricytochrome b5 + H2O (R06526, EC 1.14.18.5). Catalysed by sphinganine C4-monooxygenase: 101781523, 101765094, 101759312, 101768829.
* N-Acylsphingosine => Ceramide 1-phosphate. ATP + N-Acylsphingosine <=> ADP + Ceramide 1-phosphate (R01495, EC 2.7.1.138). Catalysed by ceramide kinase: 101782592.
* Digalactosylceramide => Galactosylceramide. Digalactosylceramide + H2O <=> Galactosylceramide + D-Galactose (R04019, EC 3.2.1.22). Catalysed by alpha-galactosidase: 101756166, 101783050, 101784704, 101786040, 101778063.
* Glucosylceramide => N-Acylsphingosine. Glucosylceramide + H2O <=> D-Glucose + N-Acylsphingosine (R01498, EC 3.2.1.45). Catalysed by non-lysosomal glucosylceramidase: 101773845, 101771921, 101769599, 101782092.
* Lactosylceramide => Glucosylceramide. Lactosylceramide + H2O <=> Glucosylceramide + D-Galactose (R03355, EC 3.2.1.23). Catalysed by beta-galactosidase: 101783800; beta-galactosidase: 101767820.
* Gangliotriaosylceramide-II3 sulfate => Lactosylceramide sulfate. Gangliotriaosylceramide-II3 sulfate + H2O <=> Lactosylceramide sulfate + N-Acetyl-D-galactosamine (R12963, EC 3.2.1.52). Catalysed by hexosaminidase: 101754944, 101784879, 101771071, 101758619, 101773345, 101762979.
* Globoside => alpha-D-Galactosyl-(1->4)-beta-D-galactosyl-(1->4)-beta-D-glucosyl-(1<->1)-ceramide. alpha-D-Galactosyl-(1->4)-beta-D-galactosyl-(1->4)-beta-D-glucosyl-(1<->1)-ceramide + N-Acetyl-D-galactosamine <=> Globoside + H2O (R04184, EC 3.2.1.52). Catalysed by hexosaminidase: 101754944, 101784879, 101771071, 101758619, 101773345, 101762979.
* alpha-D-Galactosyl-(1->4)-beta-D-galactosyl-(1->4)-beta-D-glucosyl-(1<->1)-ceramide => Lactosylceramide. alpha-D-Galactosyl-(1->4)-beta-D-galactosyl-(1->4)-beta-D-glucosyl-(1<->1)-ceramide + H2O <=> D-Galactose + Lactosylceramide (R03618, EC 3.2.1.22). Catalysed by alpha-galactosidase: 101756166, 101783050, 101784704, 101786040, 101778063.
* D-Galactosyl-N-acetyl-D-galactosaminyl-(N-acetylneuraminyl)-D-galactosyl-D-glucosylceramide => N-Acetyl-D-galactosaminyl-(N-acetylneuraminyl)-D-galactosyl-D-glucosylceramide. D-Galactosyl-N-acetyl-D-galactosaminyl-(N-acetylneuraminyl)-D-galactosyl-D-glucosylceramide + H2O <=> N-Acetyl-D-galactosaminyl-(N-acetylneuraminyl)-D-galactosyl-D-glucosylceramide + D-Galactose (R04633, EC 3.2.1.23). Catalysed by beta-galactosidase: 101767820.
* N-Acetyl-D-galactosaminyl-(N-acetylneuraminyl)-D-galactosyl-D-glucosylceramide => GM3. N-Acetyl-D-galactosaminyl-(N-acetylneuraminyl)-D-galactosyl-D-glucosylceramide + H2O <=> GM3 + N-Acetyl-D-galactosamine (R04586, EC 3.2.1.52). Catalysed by hexosaminidase: 101754944, 101784879, 101771071, 101758619, 101773345, 101762979.
* GA1 => GA2. GA1 + H2O <=> GA2 + D-Galactose (R05112, EC 3.2.1.23). Catalysed by beta-galactosidase: 101767820.
* GA2 => Lactosylceramide. GA2 + H2O <=> Lactosylceramide + N-Acetyl-D-galactosamine (R03492, EC 3.2.1.52). Catalysed by hexosaminidase: 101754944, 101784879, 101771071, 101758619, 101773345, 101762979.
* D-Glucosylsphingosine => Sphingosine. D-Glucosylsphingosine + H2O <=> D-Glucose + Sphingosine (R13178, EC 3.2.1.45). Catalysed by non-lysosomal glucosylceramidase: 101773845, 101771921, 101769599, 101782092.

## Other genes on the map
* 101785133: proactivator polypeptide-like 1 isoform X1 [K12382]
* 101753602: uncharacterized protein LOC101753602 [K12382]
* 101762796: prosaposin [K12382]
* 101783742: prosaposin isoform X1 [K12382]

## Modules complete in this genome
* Sphingosine biosynthesis (M00099)
* Sphingosine degradation (M00100)
* Ceramide biosynthesis (M00094)
